Pathway: Valine, leucine and isoleucine degradation - Streptococcus acidominimus
KEGG pathway saco00280
Organism: Streptococcus acidominimus (Prokaryotes > Bacteria > Bacilli > Streptococcus)
Derived from the reference map by orthology, which does not show that the pathway is active here.
Class: Metabolism > Amino acid metabolism

Reactions
- L-Leucine <=> 4-Methyl-2-oxopentanoate. L-Leucine + 2-Oxoglutarate <=> 4-Methyl-2-oxopentanoate + L-Glutamate (R01090, EC 2.6.1.42). Catalysed by branched-chain amino acid aminotransferase: bcaT (SAME_01316).
- Enzyme N6-(dihydrolipoyl)lysine => Enzyme N6-(lipoyl)lysine. Enzyme N6-(dihydrolipoyl)lysine + NAD+ <=> Enzyme N6-(lipoyl)lysine + NADH + H+ (R07618, EC 1.8.1.4). Catalysed by dihydrolipoyl dehydrogenase: SAME_00170.
- Acetyl-CoA + Acetoacetyl-CoA => (S)-3-Hydroxy-3-methylglutaryl-CoA. (S)-3-Hydroxy-3-methylglutaryl-CoA + CoA <=> Acetyl-CoA + H2O + Acetoacetyl-CoA (R01978, EC 2.3.3.10). Catalysed by hydroxymethylglutaryl-CoA synthase: mvaS (SAME_01481).
- L-Valine <=> 3-Methyl-2-oxobutanoic acid. L-Valine + 2-Oxoglutarate <=> 3-Methyl-2-oxobutanoic acid + L-Glutamate (R01214, EC 2.6.1.42). Catalysed by branched-chain amino acid aminotransferase: bcaT.
- L-Isoleucine <=> (S)-3-Methyl-2-oxopentanoic acid. L-Isoleucine + 2-Oxoglutarate <=> (S)-3-Methyl-2-oxopentanoic acid + L-Glutamate (R02199, EC 2.6.1.42). Catalysed by branched-chain amino acid aminotransferase: bcaT.

Compounds on the reference map, across all species
Acetyl-CoA; Thiamin diphosphate; Succinyl-CoA; Propanoyl-CoA; L-Leucine; 3-Methyl-2-oxobutanoic acid; Acetoacetate; L-Valine; 4-Methyl-2-oxopentanoate; Acetoacetyl-CoA; 2-Methyl-3-oxopropanoate; (S)-3-Hydroxy-3-methylglutaryl-CoA; L-Isoleucine; 2-Methylpropanoyl-CoA; (S)-3-Methyl-2-oxopentanoic acid; (S)-Methylmalonyl-CoA; (R)-3-Amino-2-methylpropanoate; (R)-Methylmalonyl-CoA; Methylmalonate; 3-Methylbutanoyl-CoA; 3-Methylcrotonyl-CoA; 3-Methylglutaconyl-CoA; L-3-Aminoisobutanoate; 2-Methylacetoacetyl-CoA; 2-Methylbut-2-enoyl-CoA; 2-Methylprop-2-enoyl-CoA; (2S,3S)-3-Hydroxy-2-methylbutanoyl-CoA; Branched chain fatty acid; 3-Hydroxyisovaleryl-CoA; (S)-3-Hydroxyisobutyryl-CoA; (S)-3-Hydroxyisobutyrate; (S)-Methylmalonate semialdehyde; Enzyme N6-(lipoyl)lysine; Enzyme N6-(dihydrolipoyl)lysine; 3-Methyl-1-hydroxybutyl-ThPP; [Dihydrolipoyllysine-residue (2-methylpropanoyl)transferase] S-(3-methylbutanoyl)dihydrolipoyllysine; 2-Methyl-1-hydroxypropyl-ThPP; [Dihydrolipoyllysine-residue (2-methylpropanoyl)transferase] S-(2-methylpropanoyl)dihydrolipoyllysine; 2-Methyl-1-hydroxybutyl-ThPP; [Dihydrolipoyllysine-residue (2-methylpropanoyl)transferase] S-(2-methylbutanoyl)dihydrolipoyllysine; (S)-2-Methylbutanoyl-CoA; 3-Hydroxyisovalerate

Related pathways
- Citrate cycle (TCA cycle); Pyrimidine metabolism; Valine, leucine and isoleucine biosynthesis; Propanoate metabolism; Terpenoid backbone biosynthesis
